Methane metabolism in unclassified Faecalibacterium (metagenomic species pangenome msp_1846)
Subsystem of Gut microbiome atlas model msp_1846, a genome-scale metabolic model of unclassified Faecalibacterium (metagenomic species pangenome msp_1846). It holds 4 reactions.
The model file names no subsystems; reactions are grouped by the subsystem or pathway that their identifiers have in BiGG, VMH, KEGG or MetaCyc, so a group may be only a fragment of its pathway.

reaction | equation | compartment | EC | gene rule | PMID
rxn07849 | H2O + Formylmethanofuran ⇌ Formate + Methanofuran | cytosol | 1.2.99.5 | - | -
rxn00545: ATP:D-fructose-6-phosphate 1-phosphotransferase | ATP + D-fructose-6-phosphate → ADP + D-fructose-1,6-bisphosphate | cytosol | 2.7.1.11 | - | -
rxn00549: D-Fructose-1,6-bisphosphate 1-phosphohydrolase | H2O + D-fructose-1,6-bisphosphate → Phosphate + H+ + D-fructose-6-phosphate | cytosol | 3.1.3.11 | - | -
rxn00786: D-Fructose-1,6-bisphosphate D-glyceraldehyde-3-phosphate-lyase | D-fructose-1,6-bisphosphate ⇌ Glycerone-phosphate + Glyceraldehyde3-phosphate | cytosol | 4.1.2.13 | - | -